Reactions with no subsystem in Saccharomyces cerevisiae S288C (part 32 of 34)
Subsystem of ecMitoYeast_batch (mitoYeast-GEM), a genome-scale metabolic model of Saccharomyces cerevisiae S288C. It holds 4698 reactions and 1182 genes.

4333. 1-phosphatidyl-1D-myo-inositol 4,5-bisphosphate (1-16:1, 2-18:1) transport, cell envelope-ER membrane (r_3924)
   1-phosphatidyl-1D-myo-inositol 4,5-bisphosphate (1-16:1, 2-18:1) [cell envelope] => 1-phosphatidyl-1D-myo-inositol 4,5-bisphosphate (1-16:1, 2-18:1) [endoplasmic reticulum membrane]

4334. 1-phosphatidyl-1D-myo-inositol 4,5-bisphosphate (1-16:1, 2-18:1) transport, cell envelope-ER membrane (reversible) (r_3924_REV)
   1-phosphatidyl-1D-myo-inositol 4,5-bisphosphate (1-16:1, 2-18:1) [endoplasmic reticulum membrane] => 1-phosphatidyl-1D-myo-inositol 4,5-bisphosphate (1-16:1, 2-18:1) [cell envelope]

4335. 1-phosphatidyl-1D-myo-inositol 4,5-bisphosphate (1-16:1, 2-18:1) transport, nucleus-cytoplasm (reversible) (r_3637_REV)
   1-phosphatidyl-1D-myo-inositol 4,5-bisphosphate (1-16:1, 2-18:1) [cytoplasm] => 1-phosphatidyl-1D-myo-inositol 4,5-bisphosphate (1-16:1, 2-18:1) [nucleus]

4336. 1-phosphatidyl-1D-myo-inositol 4,5-bisphosphate (1-16:1, 2-18:1) transport, nucleus-cytoplasm (r_3637)
   1-phosphatidyl-1D-myo-inositol 4,5-bisphosphate (1-16:1, 2-18:1) [nucleus] => 1-phosphatidyl-1D-myo-inositol 4,5-bisphosphate (1-16:1, 2-18:1) [cytoplasm]

4337. 1-phosphatidyl-1D-myo-inositol 4,5-bisphosphate (1-18:0, 2-18:1) transport, cell envelope-cytoplasm (r_3622)
   1-phosphatidyl-1D-myo-inositol 4,5-bisphosphate (1-18:0, 2-18:1) [cell envelope] => 1-phosphatidyl-1D-myo-inositol 4,5-bisphosphate (1-18:0, 2-18:1) [cytoplasm]

4338. 1-phosphatidyl-1D-myo-inositol 4,5-bisphosphate (1-18:0, 2-18:1) transport, cell envelope-cytoplasm (reversible) (r_3622_REV)
   1-phosphatidyl-1D-myo-inositol 4,5-bisphosphate (1-18:0, 2-18:1) [cytoplasm] => 1-phosphatidyl-1D-myo-inositol 4,5-bisphosphate (1-18:0, 2-18:1) [cell envelope]

4339. 1-phosphatidyl-1D-myo-inositol 4,5-bisphosphate (1-18:0, 2-18:1) transport, cell envelope-ER membrane (r_3925)
   1-phosphatidyl-1D-myo-inositol 4,5-bisphosphate (1-18:0, 2-18:1) [cell envelope] => 1-phosphatidyl-1D-myo-inositol 4,5-bisphosphate (1-18:0, 2-18:1) [endoplasmic reticulum membrane]

4340. 1-phosphatidyl-1D-myo-inositol 4,5-bisphosphate (1-18:0, 2-18:1) transport, cell envelope-ER membrane (reversible) (r_3925_REV)
   1-phosphatidyl-1D-myo-inositol 4,5-bisphosphate (1-18:0, 2-18:1) [endoplasmic reticulum membrane] => 1-phosphatidyl-1D-myo-inositol 4,5-bisphosphate (1-18:0, 2-18:1) [cell envelope]

4341. 1-phosphatidyl-1D-myo-inositol 4,5-bisphosphate (1-18:0, 2-18:1) transport, nucleus-cytoplasm (reversible) (r_3638_REV)
   1-phosphatidyl-1D-myo-inositol 4,5-bisphosphate (1-18:0, 2-18:1) [cytoplasm] => 1-phosphatidyl-1D-myo-inositol 4,5-bisphosphate (1-18:0, 2-18:1) [nucleus]

4342. 1-phosphatidyl-1D-myo-inositol 4,5-bisphosphate (1-18:0, 2-18:1) transport, nucleus-cytoplasm (r_3638)
   1-phosphatidyl-1D-myo-inositol 4,5-bisphosphate (1-18:0, 2-18:1) [nucleus] => 1-phosphatidyl-1D-myo-inositol 4,5-bisphosphate (1-18:0, 2-18:1) [cytoplasm]

4343. 1-phosphatidyl-1D-myo-inositol 4,5-bisphosphate (1-18:1, 2-18:1) transport, cell envelope-cytoplasm (r_3623)
   1-phosphatidyl-1D-myo-inositol 4,5-bisphosphate (1-18:1, 2-18:1) [cell envelope] => 1-phosphatidyl-1D-myo-inositol 4,5-bisphosphate (1-18:1, 2-18:1) [cytoplasm]

4344. 1-phosphatidyl-1D-myo-inositol 4,5-bisphosphate (1-18:1, 2-18:1) transport, cell envelope-cytoplasm (reversible) (r_3623_REV)
   1-phosphatidyl-1D-myo-inositol 4,5-bisphosphate (1-18:1, 2-18:1) [cytoplasm] => 1-phosphatidyl-1D-myo-inositol 4,5-bisphosphate (1-18:1, 2-18:1) [cell envelope]

4345. 1-phosphatidyl-1D-myo-inositol 4,5-bisphosphate (1-18:1, 2-18:1) transport, cell envelope-ER membrane (r_3926)
   1-phosphatidyl-1D-myo-inositol 4,5-bisphosphate (1-18:1, 2-18:1) [cell envelope] => 1-phosphatidyl-1D-myo-inositol 4,5-bisphosphate (1-18:1, 2-18:1) [endoplasmic reticulum membrane]

4346. 1-phosphatidyl-1D-myo-inositol 4,5-bisphosphate (1-18:1, 2-18:1) transport, cell envelope-ER membrane (reversible) (r_3926_REV)
   1-phosphatidyl-1D-myo-inositol 4,5-bisphosphate (1-18:1, 2-18:1) [endoplasmic reticulum membrane] => 1-phosphatidyl-1D-myo-inositol 4,5-bisphosphate (1-18:1, 2-18:1) [cell envelope]

4347. 1-phosphatidyl-1D-myo-inositol 4,5-bisphosphate (1-18:1, 2-18:1) transport, nucleus-cytoplasm (reversible) (r_3639_REV)
   1-phosphatidyl-1D-myo-inositol 4,5-bisphosphate (1-18:1, 2-18:1) [cytoplasm] => 1-phosphatidyl-1D-myo-inositol 4,5-bisphosphate (1-18:1, 2-18:1) [nucleus]

4348. 1-phosphatidyl-1D-myo-inositol 4,5-bisphosphate (1-18:1, 2-18:1) transport, nucleus-cytoplasm (r_3639)
   1-phosphatidyl-1D-myo-inositol 4,5-bisphosphate (1-18:1, 2-18:1) [nucleus] => 1-phosphatidyl-1D-myo-inositol 4,5-bisphosphate (1-18:1, 2-18:1) [cytoplasm]

4349. 1-phosphatidyl-1D-myo-inositol 4-phosphate (1-16:0, 2-16:1) transport, cell envelope-cytoplasm (r_3624)
   1-phosphatidyl-1D-myo-inositol 4-phosphate (1-16:0, 2-16:1) [cell envelope] => 1-phosphatidyl-1D-myo-inositol 4-phosphate (1-16:0, 2-16:1) [cytoplasm]

4350. 1-phosphatidyl-1D-myo-inositol 4-phosphate (1-16:0, 2-16:1) transport, cell envelope-cytoplasm (reversible) (r_3624_REV)
   1-phosphatidyl-1D-myo-inositol 4-phosphate (1-16:0, 2-16:1) [cytoplasm] => 1-phosphatidyl-1D-myo-inositol 4-phosphate (1-16:0, 2-16:1) [cell envelope]

4351. 1-phosphatidyl-1D-myo-inositol 4-phosphate (1-16:0, 2-16:1) transport, cell envelope-ER membrane (r_3911)
   1-phosphatidyl-1D-myo-inositol 4-phosphate (1-16:0, 2-16:1) [cell envelope] => 1-phosphatidyl-1D-myo-inositol 4-phosphate (1-16:0, 2-16:1) [endoplasmic reticulum membrane]

4352. 1-phosphatidyl-1D-myo-inositol 4-phosphate (1-16:0, 2-16:1) transport, cell envelope-ER membrane (reversible) (r_3911_REV)
   1-phosphatidyl-1D-myo-inositol 4-phosphate (1-16:0, 2-16:1) [endoplasmic reticulum membrane] => 1-phosphatidyl-1D-myo-inositol 4-phosphate (1-16:0, 2-16:1) [cell envelope]

4353. 1-phosphatidyl-1D-myo-inositol 4-phosphate (1-16:1, 2-16:1) transport, cell envelope-cytoplasm (r_3625)
   1-phosphatidyl-1D-myo-inositol 4-phosphate (1-16:1, 2-16:1) [cell envelope] => 1-phosphatidyl-1D-myo-inositol 4-phosphate (1-16:1, 2-16:1) [cytoplasm]

4354. 1-phosphatidyl-1D-myo-inositol 4-phosphate (1-16:1, 2-16:1) transport, cell envelope-cytoplasm (reversible) (r_3625_REV)
   1-phosphatidyl-1D-myo-inositol 4-phosphate (1-16:1, 2-16:1) [cytoplasm] => 1-phosphatidyl-1D-myo-inositol 4-phosphate (1-16:1, 2-16:1) [cell envelope]

4355. 1-phosphatidyl-1D-myo-inositol 4-phosphate (1-16:1, 2-16:1) transport, cell envelope-ER membrane (r_3912)
   1-phosphatidyl-1D-myo-inositol 4-phosphate (1-16:1, 2-16:1) [cell envelope] => 1-phosphatidyl-1D-myo-inositol 4-phosphate (1-16:1, 2-16:1) [endoplasmic reticulum membrane]

4356. 1-phosphatidyl-1D-myo-inositol 4-phosphate (1-16:1, 2-16:1) transport, cell envelope-ER membrane (reversible) (r_3912_REV)
   1-phosphatidyl-1D-myo-inositol 4-phosphate (1-16:1, 2-16:1) [endoplasmic reticulum membrane] => 1-phosphatidyl-1D-myo-inositol 4-phosphate (1-16:1, 2-16:1) [cell envelope]

4357. 1-phosphatidyl-1D-myo-inositol 4-phosphate (1-18:0, 2-16:1) transport, cell envelope-cytoplasm (r_3626)
   1-phosphatidyl-1D-myo-inositol 4-phosphate (1-18:0, 2-16:1) [cell envelope] => 1-phosphatidyl-1D-myo-inositol 4-phosphate (1-18:0, 2-16:1) [cytoplasm]

4358. 1-phosphatidyl-1D-myo-inositol 4-phosphate (1-18:0, 2-16:1) transport, cell envelope-cytoplasm (reversible) (r_3626_REV)
   1-phosphatidyl-1D-myo-inositol 4-phosphate (1-18:0, 2-16:1) [cytoplasm] => 1-phosphatidyl-1D-myo-inositol 4-phosphate (1-18:0, 2-16:1) [cell envelope]

4359. 1-phosphatidyl-1D-myo-inositol 4-phosphate (1-18:0, 2-16:1) transport, cell envelope-ER membrane (r_3913)
   1-phosphatidyl-1D-myo-inositol 4-phosphate (1-18:0, 2-16:1) [cell envelope] => 1-phosphatidyl-1D-myo-inositol 4-phosphate (1-18:0, 2-16:1) [endoplasmic reticulum membrane]

4360. 1-phosphatidyl-1D-myo-inositol 4-phosphate (1-18:0, 2-16:1) transport, cell envelope-ER membrane (reversible) (r_3913_REV)
   1-phosphatidyl-1D-myo-inositol 4-phosphate (1-18:0, 2-16:1) [endoplasmic reticulum membrane] => 1-phosphatidyl-1D-myo-inositol 4-phosphate (1-18:0, 2-16:1) [cell envelope]

4361. 1-phosphatidyl-1D-myo-inositol 4-phosphate (1-18:1, 2-16:1) transport, cell envelope-cytoplasm (r_3627)
   1-phosphatidyl-1D-myo-inositol 4-phosphate (1-18:1, 2-16:1) [cell envelope] => 1-phosphatidyl-1D-myo-inositol 4-phosphate (1-18:1, 2-16:1) [cytoplasm]

4362. 1-phosphatidyl-1D-myo-inositol 4-phosphate (1-18:1, 2-16:1) transport, cell envelope-cytoplasm (reversible) (r_3627_REV)
   1-phosphatidyl-1D-myo-inositol 4-phosphate (1-18:1, 2-16:1) [cytoplasm] => 1-phosphatidyl-1D-myo-inositol 4-phosphate (1-18:1, 2-16:1) [cell envelope]

4363. 1-phosphatidyl-1D-myo-inositol 4-phosphate (1-18:1, 2-16:1) transport, cell envelope-ER membrane (r_3914)
   1-phosphatidyl-1D-myo-inositol 4-phosphate (1-18:1, 2-16:1) [cell envelope] => 1-phosphatidyl-1D-myo-inositol 4-phosphate (1-18:1, 2-16:1) [endoplasmic reticulum membrane]

4364. 1-phosphatidyl-1D-myo-inositol 4-phosphate (1-18:1, 2-16:1) transport, cell envelope-ER membrane (reversible) (r_3914_REV)
   1-phosphatidyl-1D-myo-inositol 4-phosphate (1-18:1, 2-16:1) [endoplasmic reticulum membrane] => 1-phosphatidyl-1D-myo-inositol 4-phosphate (1-18:1, 2-16:1) [cell envelope]

4365. 1-phosphatidyl-1D-myo-inositol 4-phosphate (1-16:0, 2-18:1) transport, cell envelope-cytoplasm (r_3628)
   1-phosphatidyl-1D-myo-inositol 4-phosphate (1-16:0, 2-18:1) [cell envelope] => 1-phosphatidyl-1D-myo-inositol 4-phosphate (1-16:0, 2-18:1) [cytoplasm]

4366. 1-phosphatidyl-1D-myo-inositol 4-phosphate (1-16:0, 2-18:1) transport, cell envelope-cytoplasm (reversible) (r_3628_REV)
   1-phosphatidyl-1D-myo-inositol 4-phosphate (1-16:0, 2-18:1) [cytoplasm] => 1-phosphatidyl-1D-myo-inositol 4-phosphate (1-16:0, 2-18:1) [cell envelope]

4367. 1-phosphatidyl-1D-myo-inositol 4-phosphate (1-16:0, 2-18:1) transport, cell envelope-ER membrane (r_3915)
   1-phosphatidyl-1D-myo-inositol 4-phosphate (1-16:0, 2-18:1) [cell envelope] => 1-phosphatidyl-1D-myo-inositol 4-phosphate (1-16:0, 2-18:1) [endoplasmic reticulum membrane]

4368. 1-phosphatidyl-1D-myo-inositol 4-phosphate (1-16:0, 2-18:1) transport, cell envelope-ER membrane (reversible) (r_3915_REV)
   1-phosphatidyl-1D-myo-inositol 4-phosphate (1-16:0, 2-18:1) [endoplasmic reticulum membrane] => 1-phosphatidyl-1D-myo-inositol 4-phosphate (1-16:0, 2-18:1) [cell envelope]

4369. 1-phosphatidyl-1D-myo-inositol 4-phosphate (1-16:1, 2-18:1) transport, cell envelope-cytoplasm (r_3629)
   1-phosphatidyl-1D-myo-inositol 4-phosphate (1-16:1, 2-18:1) [cell envelope] => 1-phosphatidyl-1D-myo-inositol 4-phosphate (1-16:1, 2-18:1) [cytoplasm]

4370. 1-phosphatidyl-1D-myo-inositol 4-phosphate (1-16:1, 2-18:1) transport, cell envelope-cytoplasm (reversible) (r_3629_REV)
   1-phosphatidyl-1D-myo-inositol 4-phosphate (1-16:1, 2-18:1) [cytoplasm] => 1-phosphatidyl-1D-myo-inositol 4-phosphate (1-16:1, 2-18:1) [cell envelope]

4371. 1-phosphatidyl-1D-myo-inositol 4-phosphate (1-16:1, 2-18:1) transport, cell envelope-ER membrane (r_3916)
   1-phosphatidyl-1D-myo-inositol 4-phosphate (1-16:1, 2-18:1) [cell envelope] => 1-phosphatidyl-1D-myo-inositol 4-phosphate (1-16:1, 2-18:1) [endoplasmic reticulum membrane]

4372. 1-phosphatidyl-1D-myo-inositol 4-phosphate (1-16:1, 2-18:1) transport, cell envelope-ER membrane (reversible) (r_3916_REV)
   1-phosphatidyl-1D-myo-inositol 4-phosphate (1-16:1, 2-18:1) [endoplasmic reticulum membrane] => 1-phosphatidyl-1D-myo-inositol 4-phosphate (1-16:1, 2-18:1) [cell envelope]

4373. 1-phosphatidyl-1D-myo-inositol 4-phosphate (1-18:0, 2-18:1) transport, cell envelope-cytoplasm (r_3630)
   1-phosphatidyl-1D-myo-inositol 4-phosphate (1-18:0, 2-18:1) [cell envelope] => 1-phosphatidyl-1D-myo-inositol 4-phosphate (1-18:0, 2-18:1) [cytoplasm]

4374. 1-phosphatidyl-1D-myo-inositol 4-phosphate (1-18:0, 2-18:1) transport, cell envelope-cytoplasm (reversible) (r_3630_REV)
   1-phosphatidyl-1D-myo-inositol 4-phosphate (1-18:0, 2-18:1) [cytoplasm] => 1-phosphatidyl-1D-myo-inositol 4-phosphate (1-18:0, 2-18:1) [cell envelope]

4375. 1-phosphatidyl-1D-myo-inositol 4-phosphate (1-18:0, 2-18:1) transport, cell envelope-ER membrane (r_3917)
   1-phosphatidyl-1D-myo-inositol 4-phosphate (1-18:0, 2-18:1) [cell envelope] => 1-phosphatidyl-1D-myo-inositol 4-phosphate (1-18:0, 2-18:1) [endoplasmic reticulum membrane]

4376. 1-phosphatidyl-1D-myo-inositol 4-phosphate (1-18:0, 2-18:1) transport, cell envelope-ER membrane (reversible) (r_3917_REV)
   1-phosphatidyl-1D-myo-inositol 4-phosphate (1-18:0, 2-18:1) [endoplasmic reticulum membrane] => 1-phosphatidyl-1D-myo-inositol 4-phosphate (1-18:0, 2-18:1) [cell envelope]

4377. 1-phosphatidyl-1D-myo-inositol 4-phosphate (1-18:1, 2-18:1) transport, cell envelope-cytoplasm (r_3631)
   1-phosphatidyl-1D-myo-inositol 4-phosphate (1-18:1, 2-18:1) [cell envelope] => 1-phosphatidyl-1D-myo-inositol 4-phosphate (1-18:1, 2-18:1) [cytoplasm]

4378. 1-phosphatidyl-1D-myo-inositol 4-phosphate (1-18:1, 2-18:1) transport, cell envelope-cytoplasm (reversible) (r_3631_REV)
   1-phosphatidyl-1D-myo-inositol 4-phosphate (1-18:1, 2-18:1) [cytoplasm] => 1-phosphatidyl-1D-myo-inositol 4-phosphate (1-18:1, 2-18:1) [cell envelope]

4379. 1-phosphatidyl-1D-myo-inositol 4-phosphate (1-18:1, 2-18:1) transport, cell envelope-ER membrane (r_3918)
   1-phosphatidyl-1D-myo-inositol 4-phosphate (1-18:1, 2-18:1) [cell envelope] => 1-phosphatidyl-1D-myo-inositol 4-phosphate (1-18:1, 2-18:1) [endoplasmic reticulum membrane]

4380. 1-phosphatidyl-1D-myo-inositol 4-phosphate (1-18:1, 2-18:1) transport, cell envelope-ER membrane (reversible) (r_3918_REV)
   1-phosphatidyl-1D-myo-inositol 4-phosphate (1-18:1, 2-18:1) [endoplasmic reticulum membrane] => 1-phosphatidyl-1D-myo-inositol 4-phosphate (1-18:1, 2-18:1) [cell envelope]

4381. 1-phosphatidyl-1D-myo-inositol 3,5-bisphosphate (1-16:0, 2-16:1) transport, vacuolar membrane-cytoplasm (r_3654)
   1-phosphatidyl-1D-myo-inositol 3,5-bisphosphate (1-16:0, 2-16:1) [vacuolar membrane] => 1-phosphatidyl-1D-myo-inositol 3,5-bisphosphate (1-16:0, 2-16:1) [cytoplasm]

4382. 1-phosphatidyl-1D-myo-inositol 3,5-bisphosphate (1-16:0, 2-16:1) transport, vacuolar membrane-cytoplasm (reversible) (r_3654_REV)
   1-phosphatidyl-1D-myo-inositol 3,5-bisphosphate (1-16:0, 2-16:1) [cytoplasm] => 1-phosphatidyl-1D-myo-inositol 3,5-bisphosphate (1-16:0, 2-16:1) [vacuolar membrane]

4383. 1-phosphatidyl-1D-myo-inositol 3,5-bisphosphate (1-16:0, 2-16:1) transport, vacuolar membrane-cell envelope (r_3949)
   1-phosphatidyl-1D-myo-inositol 3,5-bisphosphate (1-16:0, 2-16:1) [vacuolar membrane] => 1-phosphatidyl-1D-myo-inositol 3,5-bisphosphate (1-16:0, 2-16:1) [cell envelope]

4384. 1-phosphatidyl-1D-myo-inositol 3,5-bisphosphate (1-16:0, 2-16:1) transport, vacuolar membrane-cell envelope (reversible) (r_3949_REV)
   1-phosphatidyl-1D-myo-inositol 3,5-bisphosphate (1-16:0, 2-16:1) [cell envelope] => 1-phosphatidyl-1D-myo-inositol 3,5-bisphosphate (1-16:0, 2-16:1) [vacuolar membrane]

4385. 1-phosphatidyl-1D-myo-inositol 3,5-bisphosphate (1-16:1, 2-16:1) transport, vacuolar membrane-cytoplasm (r_3655)
   1-phosphatidyl-1D-myo-inositol 3,5-bisphosphate (1-16:1, 2-16:1) [vacuolar membrane] => 1-phosphatidyl-1D-myo-inositol 3,5-bisphosphate (1-16:1, 2-16:1) [cytoplasm]

4386. 1-phosphatidyl-1D-myo-inositol 3,5-bisphosphate (1-16:1, 2-16:1) transport, vacuolar membrane-cytoplasm (reversible) (r_3655_REV)
   1-phosphatidyl-1D-myo-inositol 3,5-bisphosphate (1-16:1, 2-16:1) [cytoplasm] => 1-phosphatidyl-1D-myo-inositol 3,5-bisphosphate (1-16:1, 2-16:1) [vacuolar membrane]

4387. 1-phosphatidyl-1D-myo-inositol 3,5-bisphosphate (1-16:1, 2-16:1) transport, vacuolar membrane-cell envelope (r_3950)
   1-phosphatidyl-1D-myo-inositol 3,5-bisphosphate (1-16:1, 2-16:1) [vacuolar membrane] => 1-phosphatidyl-1D-myo-inositol 3,5-bisphosphate (1-16:1, 2-16:1) [cell envelope]

4388. 1-phosphatidyl-1D-myo-inositol 3,5-bisphosphate (1-16:1, 2-16:1) transport, vacuolar membrane-cell envelope (reversible) (r_3950_REV)
   1-phosphatidyl-1D-myo-inositol 3,5-bisphosphate (1-16:1, 2-16:1) [cell envelope] => 1-phosphatidyl-1D-myo-inositol 3,5-bisphosphate (1-16:1, 2-16:1) [vacuolar membrane]

4389. 1-phosphatidyl-1D-myo-inositol 3,5-bisphosphate (1-18:0, 2-16:1) transport, vacuolar membrane-cytoplasm (r_3656)
   1-phosphatidyl-1D-myo-inositol 3,5-bisphosphate (1-18:0, 2-16:1) [vacuolar membrane] => 1-phosphatidyl-1D-myo-inositol 3,5-bisphosphate (1-18:0, 2-16:1) [cytoplasm]

4390. 1-phosphatidyl-1D-myo-inositol 3,5-bisphosphate (1-18:0, 2-16:1) transport, vacuolar membrane-cytoplasm (reversible) (r_3656_REV)
   1-phosphatidyl-1D-myo-inositol 3,5-bisphosphate (1-18:0, 2-16:1) [cytoplasm] => 1-phosphatidyl-1D-myo-inositol 3,5-bisphosphate (1-18:0, 2-16:1) [vacuolar membrane]

4391. 1-phosphatidyl-1D-myo-inositol 3,5-bisphosphate (1-18:0, 2-16:1) transport, vacuolar membrane-cell envelope (r_3951)
   1-phosphatidyl-1D-myo-inositol 3,5-bisphosphate (1-18:0, 2-16:1) [vacuolar membrane] => 1-phosphatidyl-1D-myo-inositol 3,5-bisphosphate (1-18:0, 2-16:1) [cell envelope]

4392. 1-phosphatidyl-1D-myo-inositol 3,5-bisphosphate (1-18:0, 2-16:1) transport, vacuolar membrane-cell envelope (reversible) (r_3951_REV)
   1-phosphatidyl-1D-myo-inositol 3,5-bisphosphate (1-18:0, 2-16:1) [cell envelope] => 1-phosphatidyl-1D-myo-inositol 3,5-bisphosphate (1-18:0, 2-16:1) [vacuolar membrane]

4393. 1-phosphatidyl-1D-myo-inositol 3,5-bisphosphate (1-18:1, 2-16:1) transport, vacuolar membrane-cytoplasm (r_3657)
   1-phosphatidyl-1D-myo-inositol 3,5-bisphosphate (1-18:1, 2-16:1) [vacuolar membrane] => 1-phosphatidyl-1D-myo-inositol 3,5-bisphosphate (1-18:1, 2-16:1) [cytoplasm]

4394. 1-phosphatidyl-1D-myo-inositol 3,5-bisphosphate (1-18:1, 2-16:1) transport, vacuolar membrane-cytoplasm (reversible) (r_3657_REV)
   1-phosphatidyl-1D-myo-inositol 3,5-bisphosphate (1-18:1, 2-16:1) [cytoplasm] => 1-phosphatidyl-1D-myo-inositol 3,5-bisphosphate (1-18:1, 2-16:1) [vacuolar membrane]

4395. 1-phosphatidyl-1D-myo-inositol 3,5-bisphosphate (1-18:1, 2-16:1) transport, vacuolar membrane-cell envelope (r_3952)
   1-phosphatidyl-1D-myo-inositol 3,5-bisphosphate (1-18:1, 2-16:1) [vacuolar membrane] => 1-phosphatidyl-1D-myo-inositol 3,5-bisphosphate (1-18:1, 2-16:1) [cell envelope]

4396. 1-phosphatidyl-1D-myo-inositol 3,5-bisphosphate (1-18:1, 2-16:1) transport, vacuolar membrane-cell envelope (reversible) (r_3952_REV)
   1-phosphatidyl-1D-myo-inositol 3,5-bisphosphate (1-18:1, 2-16:1) [cell envelope] => 1-phosphatidyl-1D-myo-inositol 3,5-bisphosphate (1-18:1, 2-16:1) [vacuolar membrane]

4397. 1-phosphatidyl-1D-myo-inositol 3,5-bisphosphate (1-16:0, 2-18:1) transport, vacuolar membrane-cytoplasm (r_3658)
   1-phosphatidyl-1D-myo-inositol 3,5-bisphosphate (1-16:0, 2-18:1) [vacuolar membrane] => 1-phosphatidyl-1D-myo-inositol 3,5-bisphosphate (1-16:0, 2-18:1) [cytoplasm]

4398. 1-phosphatidyl-1D-myo-inositol 3,5-bisphosphate (1-16:0, 2-18:1) transport, vacuolar membrane-cytoplasm (reversible) (r_3658_REV)
   1-phosphatidyl-1D-myo-inositol 3,5-bisphosphate (1-16:0, 2-18:1) [cytoplasm] => 1-phosphatidyl-1D-myo-inositol 3,5-bisphosphate (1-16:0, 2-18:1) [vacuolar membrane]

4399. 1-phosphatidyl-1D-myo-inositol 3,5-bisphosphate (1-16:0, 2-18:1) transport, vacuolar membrane-cell envelope (r_3953)
   1-phosphatidyl-1D-myo-inositol 3,5-bisphosphate (1-16:0, 2-18:1) [vacuolar membrane] => 1-phosphatidyl-1D-myo-inositol 3,5-bisphosphate (1-16:0, 2-18:1) [cell envelope]

4400. 1-phosphatidyl-1D-myo-inositol 3,5-bisphosphate (1-16:0, 2-18:1) transport, vacuolar membrane-cell envelope (reversible) (r_3953_REV)
   1-phosphatidyl-1D-myo-inositol 3,5-bisphosphate (1-16:0, 2-18:1) [cell envelope] => 1-phosphatidyl-1D-myo-inositol 3,5-bisphosphate (1-16:0, 2-18:1) [vacuolar membrane]

4401. 1-phosphatidyl-1D-myo-inositol 3,5-bisphosphate (1-16:1, 2-18:1) transport, vacuolar membrane-cytoplasm (r_3659)
   1-phosphatidyl-1D-myo-inositol 3,5-bisphosphate (1-16:1, 2-18:1) [vacuolar membrane] => 1-phosphatidyl-1D-myo-inositol 3,5-bisphosphate (1-16:1, 2-18:1) [cytoplasm]

4402. 1-phosphatidyl-1D-myo-inositol 3,5-bisphosphate (1-16:1, 2-18:1) transport, vacuolar membrane-cytoplasm (reversible) (r_3659_REV)
   1-phosphatidyl-1D-myo-inositol 3,5-bisphosphate (1-16:1, 2-18:1) [cytoplasm] => 1-phosphatidyl-1D-myo-inositol 3,5-bisphosphate (1-16:1, 2-18:1) [vacuolar membrane]

4403. 1-phosphatidyl-1D-myo-inositol 3,5-bisphosphate (1-16:1, 2-18:1) transport, vacuolar membrane-cell envelope (r_3954)
   1-phosphatidyl-1D-myo-inositol 3,5-bisphosphate (1-16:1, 2-18:1) [vacuolar membrane] => 1-phosphatidyl-1D-myo-inositol 3,5-bisphosphate (1-16:1, 2-18:1) [cell envelope]

4404. 1-phosphatidyl-1D-myo-inositol 3,5-bisphosphate (1-16:1, 2-18:1) transport, vacuolar membrane-cell envelope (reversible) (r_3954_REV)
   1-phosphatidyl-1D-myo-inositol 3,5-bisphosphate (1-16:1, 2-18:1) [cell envelope] => 1-phosphatidyl-1D-myo-inositol 3,5-bisphosphate (1-16:1, 2-18:1) [vacuolar membrane]

4405. 1-phosphatidyl-1D-myo-inositol 3,5-bisphosphate (1-18:0, 2-18:1) transport, vacuolar membrane-cytoplasm (r_3660)
   1-phosphatidyl-1D-myo-inositol 3,5-bisphosphate (1-18:0, 2-18:1) [vacuolar membrane] => 1-phosphatidyl-1D-myo-inositol 3,5-bisphosphate (1-18:0, 2-18:1) [cytoplasm]

4406. 1-phosphatidyl-1D-myo-inositol 3,5-bisphosphate (1-18:0, 2-18:1) transport, vacuolar membrane-cytoplasm (reversible) (r_3660_REV)
   1-phosphatidyl-1D-myo-inositol 3,5-bisphosphate (1-18:0, 2-18:1) [cytoplasm] => 1-phosphatidyl-1D-myo-inositol 3,5-bisphosphate (1-18:0, 2-18:1) [vacuolar membrane]

4407. 1-phosphatidyl-1D-myo-inositol 3,5-bisphosphate (1-18:0, 2-18:1) transport, vacuolar membrane-cell envelope (r_3955)
   1-phosphatidyl-1D-myo-inositol 3,5-bisphosphate (1-18:0, 2-18:1) [vacuolar membrane] => 1-phosphatidyl-1D-myo-inositol 3,5-bisphosphate (1-18:0, 2-18:1) [cell envelope]

4408. 1-phosphatidyl-1D-myo-inositol 3,5-bisphosphate (1-18:0, 2-18:1) transport, vacuolar membrane-cell envelope (reversible) (r_3955_REV)
   1-phosphatidyl-1D-myo-inositol 3,5-bisphosphate (1-18:0, 2-18:1) [cell envelope] => 1-phosphatidyl-1D-myo-inositol 3,5-bisphosphate (1-18:0, 2-18:1) [vacuolar membrane]

4409. 1-phosphatidyl-1D-myo-inositol 3,5-bisphosphate (1-18:1, 2-18:1) transport, vacuolar membrane-cytoplasm (r_3661)
   1-phosphatidyl-1D-myo-inositol 3,5-bisphosphate (1-18:1, 2-18:1) [vacuolar membrane] => 1-phosphatidyl-1D-myo-inositol 3,5-bisphosphate (1-18:1, 2-18:1) [cytoplasm]

4410. 1-phosphatidyl-1D-myo-inositol 3,5-bisphosphate (1-18:1, 2-18:1) transport, vacuolar membrane-cytoplasm (reversible) (r_3661_REV)
   1-phosphatidyl-1D-myo-inositol 3,5-bisphosphate (1-18:1, 2-18:1) [cytoplasm] => 1-phosphatidyl-1D-myo-inositol 3,5-bisphosphate (1-18:1, 2-18:1) [vacuolar membrane]

4411. 1-phosphatidyl-1D-myo-inositol 3,5-bisphosphate (1-18:1, 2-18:1) transport, vacuolar membrane-cell envelope (r_3956)
   1-phosphatidyl-1D-myo-inositol 3,5-bisphosphate (1-18:1, 2-18:1) [vacuolar membrane] => 1-phosphatidyl-1D-myo-inositol 3,5-bisphosphate (1-18:1, 2-18:1) [cell envelope]

4412. 1-phosphatidyl-1D-myo-inositol 3,5-bisphosphate (1-18:1, 2-18:1) transport, vacuolar membrane-cell envelope (reversible) (r_3956_REV)
   1-phosphatidyl-1D-myo-inositol 3,5-bisphosphate (1-18:1, 2-18:1) [cell envelope] => 1-phosphatidyl-1D-myo-inositol 3,5-bisphosphate (1-18:1, 2-18:1) [vacuolar membrane]

4413. TAG (1-16:0, 2-16:1, 3-16:0) transport, ER membrane-lipid particle (r_3685)
   triglyceride (1-16:0, 2-16:1, 3-16:0) [endoplasmic reticulum membrane] => triglyceride (1-16:0, 2-16:1, 3-16:0) [lipid particle]

4414. TAG (1-16:0, 2-16:1, 3-16:0) transport, ER membrane-lipid particle (reversible) (r_3685_REV)
   triglyceride (1-16:0, 2-16:1, 3-16:0) [lipid particle] => triglyceride (1-16:0, 2-16:1, 3-16:0) [endoplasmic reticulum membrane]

4415. TAG (1-16:0, 2-16:1, 3-16:1) transport, ER membrane-lipid particle (r_3686)
   triglyceride (1-16:0, 2-16:1, 3-16:1) [endoplasmic reticulum membrane] => triglyceride (1-16:0, 2-16:1, 3-16:1) [lipid particle]

4416. TAG (1-16:0, 2-16:1, 3-16:1) transport, ER membrane-lipid particle (reversible) (r_3686_REV)
   triglyceride (1-16:0, 2-16:1, 3-16:1) [lipid particle] => triglyceride (1-16:0, 2-16:1, 3-16:1) [endoplasmic reticulum membrane]

4417. TAG (1-16:0, 2-16:1, 3-18:0) transport, ER membrane-lipid particle (r_3687)
   triglyceride (1-16:0, 2-16:1, 3-18:0) [endoplasmic reticulum membrane] => triglyceride (1-16:0, 2-16:1, 3-18:0) [lipid particle]

4418. TAG (1-16:0, 2-16:1, 3-18:0) transport, ER membrane-lipid particle (reversible) (r_3687_REV)
   triglyceride (1-16:0, 2-16:1, 3-18:0) [lipid particle] => triglyceride (1-16:0, 2-16:1, 3-18:0) [endoplasmic reticulum membrane]

4419. TAG (1-16:0, 2-16:1, 3-18:1) transport, ER membrane-lipid particle (r_3688)
   triglyceride (1-16:0, 2-16:1, 3-18:1) [endoplasmic reticulum membrane] => triglyceride (1-16:0, 2-16:1, 3-18:1) [lipid particle]

4420. TAG (1-16:0, 2-16:1, 3-18:1) transport, ER membrane-lipid particle (reversible) (r_3688_REV)
   triglyceride (1-16:0, 2-16:1, 3-18:1) [lipid particle] => triglyceride (1-16:0, 2-16:1, 3-18:1) [endoplasmic reticulum membrane]

4421. TAG (1-16:1, 2-16:1, 3-16:0) transport, ER membrane-lipid particle (r_3689)
   triglyceride (1-16:1, 2-16:1, 3-16:0) [endoplasmic reticulum membrane] => triglyceride (1-16:1, 2-16:1, 3-16:0) [lipid particle]

4422. TAG (1-16:1, 2-16:1, 3-16:0) transport, ER membrane-lipid particle (reversible) (r_3689_REV)
   triglyceride (1-16:1, 2-16:1, 3-16:0) [lipid particle] => triglyceride (1-16:1, 2-16:1, 3-16:0) [endoplasmic reticulum membrane]

4423. TAG (1-16:1, 2-16:1, 3-16:1) transport, ER membrane-lipid particle (r_3690)
   triglyceride (1-16:1, 2-16:1, 3-16:1) [endoplasmic reticulum membrane] => triglyceride (1-16:1, 2-16:1, 3-16:1) [lipid particle]

4424. TAG (1-16:1, 2-16:1, 3-16:1) transport, ER membrane-lipid particle (reversible) (r_3690_REV)
   triglyceride (1-16:1, 2-16:1, 3-16:1) [lipid particle] => triglyceride (1-16:1, 2-16:1, 3-16:1) [endoplasmic reticulum membrane]

4425. TAG (1-16:1, 2-16:1, 3-18:0) transport, ER membrane-lipid particle (r_3691)
   triglyceride (1-16:1, 2-16:1, 3-18:0) [endoplasmic reticulum membrane] => triglyceride (1-16:1, 2-16:1, 3-18:0) [lipid particle]

4426. TAG (1-16:1, 2-16:1, 3-18:0) transport, ER membrane-lipid particle (reversible) (r_3691_REV)
   triglyceride (1-16:1, 2-16:1, 3-18:0) [lipid particle] => triglyceride (1-16:1, 2-16:1, 3-18:0) [endoplasmic reticulum membrane]

4427. TAG (1-16:1, 2-16:1, 3-18:1) transport, ER membrane-lipid particle (r_3692)
   triglyceride (1-16:1, 2-16:1, 3-18:1) [endoplasmic reticulum membrane] => triglyceride (1-16:1, 2-16:1, 3-18:1) [lipid particle]

4428. TAG (1-16:1, 2-16:1, 3-18:1) transport, ER membrane-lipid particle (reversible) (r_3692_REV)
   triglyceride (1-16:1, 2-16:1, 3-18:1) [lipid particle] => triglyceride (1-16:1, 2-16:1, 3-18:1) [endoplasmic reticulum membrane]

4429. TAG (1-18:0, 2-16:1, 3-16:0) transport, ER membrane-lipid particle (r_3693)
   triglyceride (1-18:0, 2-16:1, 3-16:0) [endoplasmic reticulum membrane] => triglyceride (1-18:0, 2-16:1, 3-16:0) [lipid particle]

4430. TAG (1-18:0, 2-16:1, 3-16:0) transport, ER membrane-lipid particle (reversible) (r_3693_REV)
   triglyceride (1-18:0, 2-16:1, 3-16:0) [lipid particle] => triglyceride (1-18:0, 2-16:1, 3-16:0) [endoplasmic reticulum membrane]

4431. TAG (1-18:0, 2-16:1, 3-16:1) transport, ER membrane-lipid particle (r_3694)
   triglyceride (1-18:0, 2-16:1, 3-16:1) [endoplasmic reticulum membrane] => triglyceride (1-18:0, 2-16:1, 3-16:1) [lipid particle]

4432. TAG (1-18:0, 2-16:1, 3-16:1) transport, ER membrane-lipid particle (reversible) (r_3694_REV)
   triglyceride (1-18:0, 2-16:1, 3-16:1) [lipid particle] => triglyceride (1-18:0, 2-16:1, 3-16:1) [endoplasmic reticulum membrane]

4433. TAG (1-18:0, 2-16:1, 3-18:0) transport, ER membrane-lipid particle (r_3695)
   triglyceride (1-18:0, 2-16:1, 3-18:0) [endoplasmic reticulum membrane] => triglyceride (1-18:0, 2-16:1, 3-18:0) [lipid particle]

4434. TAG (1-18:0, 2-16:1, 3-18:0) transport, ER membrane-lipid particle (reversible) (r_3695_REV)
   triglyceride (1-18:0, 2-16:1, 3-18:0) [lipid particle] => triglyceride (1-18:0, 2-16:1, 3-18:0) [endoplasmic reticulum membrane]

4435. TAG (1-18:0, 2-16:1, 3-18:1) transport, ER membrane-lipid particle (r_3696)
   triglyceride (1-18:0, 2-16:1, 3-18:1) [endoplasmic reticulum membrane] => triglyceride (1-18:0, 2-16:1, 3-18:1) [lipid particle]

4436. TAG (1-18:0, 2-16:1, 3-18:1) transport, ER membrane-lipid particle (reversible) (r_3696_REV)
   triglyceride (1-18:0, 2-16:1, 3-18:1) [lipid particle] => triglyceride (1-18:0, 2-16:1, 3-18:1) [endoplasmic reticulum membrane]

4437. TAG (1-18:1, 2-16:1, 3-16:0) transport, ER membrane-lipid particle (r_3697)
   triglyceride (1-18:1, 2-16:1, 3-16:0) [endoplasmic reticulum membrane] => triglyceride (1-18:1, 2-16:1, 3-16:0) [lipid particle]

4438. TAG (1-18:1, 2-16:1, 3-16:0) transport, ER membrane-lipid particle (reversible) (r_3697_REV)
   triglyceride (1-18:1, 2-16:1, 3-16:0) [lipid particle] => triglyceride (1-18:1, 2-16:1, 3-16:0) [endoplasmic reticulum membrane]

4439. TAG (1-18:1, 2-16:1, 3-16:1) transport, ER membrane-lipid particle (r_3698)
   triglyceride (1-18:1, 2-16:1, 3-16:1) [endoplasmic reticulum membrane] => triglyceride (1-18:1, 2-16:1, 3-16:1) [lipid particle]

4440. TAG (1-18:1, 2-16:1, 3-16:1) transport, ER membrane-lipid particle (reversible) (r_3698_REV)
   triglyceride (1-18:1, 2-16:1, 3-16:1) [lipid particle] => triglyceride (1-18:1, 2-16:1, 3-16:1) [endoplasmic reticulum membrane]

4441. TAG (1-18:1, 2-16:1, 3-18:0) transport, ER membrane-lipid particle (r_3699)
   triglyceride (1-18:1, 2-16:1, 3-18:0) [endoplasmic reticulum membrane] => triglyceride (1-18:1, 2-16:1, 3-18:0) [lipid particle]

4442. TAG (1-18:1, 2-16:1, 3-18:0) transport, ER membrane-lipid particle (reversible) (r_3699_REV)
   triglyceride (1-18:1, 2-16:1, 3-18:0) [lipid particle] => triglyceride (1-18:1, 2-16:1, 3-18:0) [endoplasmic reticulum membrane]

4443. TAG (1-18:1, 2-16:1, 3-18:1) transport, ER membrane-lipid particle (r_3700)
   triglyceride (1-18:1, 2-16:1, 3-18:1) [endoplasmic reticulum membrane] => triglyceride (1-18:1, 2-16:1, 3-18:1) [lipid particle]

4444. TAG (1-18:1, 2-16:1, 3-18:1) transport, ER membrane-lipid particle (reversible) (r_3700_REV)
   triglyceride (1-18:1, 2-16:1, 3-18:1) [lipid particle] => triglyceride (1-18:1, 2-16:1, 3-18:1) [endoplasmic reticulum membrane]

4445. TAG (1-16:0, 2-18:1, 3-16:0) transport, ER membrane-lipid particle (r_3701)
   triglyceride (1-16:0, 2-18:1, 3-16:0) [endoplasmic reticulum membrane] => triglyceride (1-16:0, 2-18:1, 3-16:0) [lipid particle]

4446. TAG (1-16:0, 2-18:1, 3-16:0) transport, ER membrane-lipid particle (reversible) (r_3701_REV)
   triglyceride (1-16:0, 2-18:1, 3-16:0) [lipid particle] => triglyceride (1-16:0, 2-18:1, 3-16:0) [endoplasmic reticulum membrane]

4447. TAG (1-16:0, 2-18:1, 3-16:1) transport, ER membrane-lipid particle (r_3702)
   triglyceride (1-16:0, 2-18:1, 3-16:1) [endoplasmic reticulum membrane] => triglyceride (1-16:0, 2-18:1, 3-16:1) [lipid particle]

4448. TAG (1-16:0, 2-18:1, 3-16:1) transport, ER membrane-lipid particle (reversible) (r_3702_REV)
   triglyceride (1-16:0, 2-18:1, 3-16:1) [lipid particle] => triglyceride (1-16:0, 2-18:1, 3-16:1) [endoplasmic reticulum membrane]

4449. TAG (1-16:0, 2-18:1, 3-18:0) transport, ER membrane-lipid particle (r_3703)
   triglyceride (1-16:0, 2-18:1, 3-18:0) [endoplasmic reticulum membrane] => triglyceride (1-16:0, 2-18:1, 3-18:0) [lipid particle]

4450. TAG (1-16:0, 2-18:1, 3-18:0) transport, ER membrane-lipid particle (reversible) (r_3703_REV)
   triglyceride (1-16:0, 2-18:1, 3-18:0) [lipid particle] => triglyceride (1-16:0, 2-18:1, 3-18:0) [endoplasmic reticulum membrane]

4451. TAG (1-16:0, 2-18:1, 3-18:1) transport, ER membrane-lipid particle (r_3704)
   triglyceride (1-16:0, 2-18:1, 3-18:1) [endoplasmic reticulum membrane] => triglyceride (1-16:0, 2-18:1, 3-18:1) [lipid particle]

4452. TAG (1-16:0, 2-18:1, 3-18:1) transport, ER membrane-lipid particle (reversible) (r_3704_REV)
   triglyceride (1-16:0, 2-18:1, 3-18:1) [lipid particle] => triglyceride (1-16:0, 2-18:1, 3-18:1) [endoplasmic reticulum membrane]

4453. TAG (1-16:1, 2-18:1, 3-16:0) transport, ER membrane-lipid particle (r_3705)
   triglyceride (1-16:1, 2-18:1, 3-16:0) [endoplasmic reticulum membrane] => triglyceride (1-16:1, 2-18:1, 3-16:0) [lipid particle]

4454. TAG (1-16:1, 2-18:1, 3-16:0) transport, ER membrane-lipid particle (reversible) (r_3705_REV)
   triglyceride (1-16:1, 2-18:1, 3-16:0) [lipid particle] => triglyceride (1-16:1, 2-18:1, 3-16:0) [endoplasmic reticulum membrane]

4455. TAG (1-16:1, 2-18:1, 3-16:1) transport, ER membrane-lipid particle (r_3706)
   triglyceride (1-16:1, 2-18:1, 3-16:1) [endoplasmic reticulum membrane] => triglyceride (1-16:1, 2-18:1, 3-16:1) [lipid particle]

4456. TAG (1-16:1, 2-18:1, 3-16:1) transport, ER membrane-lipid particle (reversible) (r_3706_REV)
   triglyceride (1-16:1, 2-18:1, 3-16:1) [lipid particle] => triglyceride (1-16:1, 2-18:1, 3-16:1) [endoplasmic reticulum membrane]

4457. TAG (1-16:1, 2-18:1, 3-18:0) transport, ER membrane-lipid particle (r_3707)
   triglyceride (1-16:1, 2-18:1, 3-18:0) [endoplasmic reticulum membrane] => triglyceride (1-16:1, 2-18:1, 3-18:0) [lipid particle]

4458. TAG (1-16:1, 2-18:1, 3-18:0) transport, ER membrane-lipid particle (reversible) (r_3707_REV)
   triglyceride (1-16:1, 2-18:1, 3-18:0) [lipid particle] => triglyceride (1-16:1, 2-18:1, 3-18:0) [endoplasmic reticulum membrane]

4459. TAG (1-16:1, 2-18:1, 3-18:1) transport, ER membrane-lipid particle (r_3708)
   triglyceride (1-16:1, 2-18:1, 3-18:1) [endoplasmic reticulum membrane] => triglyceride (1-16:1, 2-18:1, 3-18:1) [lipid particle]

4460. TAG (1-16:1, 2-18:1, 3-18:1) transport, ER membrane-lipid particle (reversible) (r_3708_REV)
   triglyceride (1-16:1, 2-18:1, 3-18:1) [lipid particle] => triglyceride (1-16:1, 2-18:1, 3-18:1) [endoplasmic reticulum membrane]

4461. TAG (1-18:0, 2-18:1, 3-16:0) transport, ER membrane-lipid particle (r_3709)
   triglyceride (1-18:0, 2-18:1, 3-16:0) [endoplasmic reticulum membrane] => triglyceride (1-18:0, 2-18:1, 3-16:0) [lipid particle]

4462. TAG (1-18:0, 2-18:1, 3-16:0) transport, ER membrane-lipid particle (reversible) (r_3709_REV)
   triglyceride (1-18:0, 2-18:1, 3-16:0) [lipid particle] => triglyceride (1-18:0, 2-18:1, 3-16:0) [endoplasmic reticulum membrane]

4463. TAG (1-18:0, 2-18:1, 3-16:1) transport, ER membrane-lipid particle (r_3710)
   triglyceride (1-18:0, 2-18:1, 3-16:1) [endoplasmic reticulum membrane] => triglyceride (1-18:0, 2-18:1, 3-16:1) [lipid particle]

4464. TAG (1-18:0, 2-18:1, 3-16:1) transport, ER membrane-lipid particle (reversible) (r_3710_REV)
   triglyceride (1-18:0, 2-18:1, 3-16:1) [lipid particle] => triglyceride (1-18:0, 2-18:1, 3-16:1) [endoplasmic reticulum membrane]

4465. TAG (1-18:0, 2-18:1, 3-18:0) transport, ER membrane-lipid particle (r_3711)
   triglyceride (1-18:0, 2-18:1, 3-18:0) [endoplasmic reticulum membrane] => triglyceride (1-18:0, 2-18:1, 3-18:0) [lipid particle]

4466. TAG (1-18:0, 2-18:1, 3-18:0) transport, ER membrane-lipid particle (reversible) (r_3711_REV)
   triglyceride (1-18:0, 2-18:1, 3-18:0) [lipid particle] => triglyceride (1-18:0, 2-18:1, 3-18:0) [endoplasmic reticulum membrane]

4467. TAG (1-18:0, 2-18:1, 3-18:1) transport, ER membrane-lipid particle (r_3712)
   triglyceride (1-18:0, 2-18:1, 3-18:1) [endoplasmic reticulum membrane] => triglyceride (1-18:0, 2-18:1, 3-18:1) [lipid particle]

4468. TAG (1-18:0, 2-18:1, 3-18:1) transport, ER membrane-lipid particle (reversible) (r_3712_REV)
   triglyceride (1-18:0, 2-18:1, 3-18:1) [lipid particle] => triglyceride (1-18:0, 2-18:1, 3-18:1) [endoplasmic reticulum membrane]

4469. TAG (1-18:1, 2-18:1, 3-16:0) transport, ER membrane-lipid particle (r_3713)
   triglyceride (1-18:1, 2-18:1, 3-16:0) [endoplasmic reticulum membrane] => triglyceride (1-18:1, 2-18:1, 3-16:0) [lipid particle]

4470. TAG (1-18:1, 2-18:1, 3-16:0) transport, ER membrane-lipid particle (reversible) (r_3713_REV)
   triglyceride (1-18:1, 2-18:1, 3-16:0) [lipid particle] => triglyceride (1-18:1, 2-18:1, 3-16:0) [endoplasmic reticulum membrane]

4471. TAG (1-18:1, 2-18:1, 3-16:1) transport, ER membrane-lipid particle (r_3714)
   triglyceride (1-18:1, 2-18:1, 3-16:1) [endoplasmic reticulum membrane] => triglyceride (1-18:1, 2-18:1, 3-16:1) [lipid particle]

4472. TAG (1-18:1, 2-18:1, 3-16:1) transport, ER membrane-lipid particle (reversible) (r_3714_REV)
   triglyceride (1-18:1, 2-18:1, 3-16:1) [lipid particle] => triglyceride (1-18:1, 2-18:1, 3-16:1) [endoplasmic reticulum membrane]

4473. TAG (1-18:1, 2-18:1, 3-18:0) transport, ER membrane-lipid particle (r_3715)
   triglyceride (1-18:1, 2-18:1, 3-18:0) [endoplasmic reticulum membrane] => triglyceride (1-18:1, 2-18:1, 3-18:0) [lipid particle]

4474. TAG (1-18:1, 2-18:1, 3-18:0) transport, ER membrane-lipid particle (reversible) (r_3715_REV)
   triglyceride (1-18:1, 2-18:1, 3-18:0) [lipid particle] => triglyceride (1-18:1, 2-18:1, 3-18:0) [endoplasmic reticulum membrane]

4475. TAG (1-18:1, 2-18:1, 3-18:1) transport, ER membrane-lipid particle (r_3716)
   triglyceride (1-18:1, 2-18:1, 3-18:1) [endoplasmic reticulum membrane] => triglyceride (1-18:1, 2-18:1, 3-18:1) [lipid particle]

4476. TAG (1-18:1, 2-18:1, 3-18:1) transport, ER membrane-lipid particle (reversible) (r_3716_REV)
   triglyceride (1-18:1, 2-18:1, 3-18:1) [lipid particle] => triglyceride (1-18:1, 2-18:1, 3-18:1) [endoplasmic reticulum membrane]